6-hydroxymethyl-dihydropterin diphosphate biosynthesis I

Organism: Vitis vinifera
Source: GrapeCyc enzyme list, placed on PMN pathways by enzyme name (computationally predicted pathway/genome database)

Identifier: PWY-6147
Pathway class: 6-Hydroxymethyl-Dihydropterin Diphosphate Biosynthesis
Evidence in the reference record: experimental

Summary (from the reference record of this pathway):
6-hydroxymethyl-dihydropterin diphosphate is the pterin precursor for the biosynthesis of several important cofactors, including tetrahydrofolate, methanopterin and sarcinapterin. This pterin is synthesized from GTP in a pathway that starts with GTP cyclohydrolase I, which converts GTP into 7,8-dihydroneopterin triphosphate. The triphosphate motif is removed by process that is still not completely understood, and the resulting 7,8-dihydro-D-neopterin is converted to 6-hydroxymethyl-7,8-dihydropterin by dihydroneopterin aldolase (FolB). In plants the pterin moiety is formed from GTP in the cytosol.

Reactions in order:
1. GTP + H2O => H+ + formate + 7,8-dihydroneopterin 3'-triphosphate (EC 3.5.4.16; GTP-CYCLOHYDRO-I-RXN)
   enzyme: GTP cyclohydrolase I, encoded by Vitvi01g01031, Vitvi03g00900
2. 7,8-dihydroneopterin 3'-triphosphate + H2O => H+ + 7,8-dihydroneopterin 3'-phosphate + diphosphate (EC 3.6.1.67; H2NEOPTERINP3PYROPHOSPHOHYDRO-RXN)
   enzyme: dihydroneopterin triphosphate diphosphatase, encoded by Vitvi01g04058
3. 7,8-dihydroneopterin 3'-phosphate + H2O => D-erythro-7,8-dihydroneopterin + phosphate (EC 3.6.1; DIHYDRONEOPTERIN-MONO-P-DEPHOS-RXN)
   no enzyme is linked to this step in the database
4. D-erythro-7,8-dihydroneopterin => glycolaldehyde + 6-(hydroxymethyl)-7,8-dihydropterin (EC 4.1.2.25; H2NEOPTERINALDOL-RXN)
   enzyme: dihydroneopterin aldolase, encoded by Vitvi07g04174
5. 6-(hydroxymethyl)-7,8-dihydropterin + ATP => H+ + (7,8-dihydropterin-6-yl)methyl diphosphate + AMP (EC 2.7.6.3; H2PTERIDINEPYROPHOSPHOKIN-RXN)
   enzyme: 2-amino-4-hydroxy-6-hydroxymethyldihydropteridine diphosphokinase, encoded by Vitvi01g00024

Genes (5): Vitvi01g01031, Vitvi03g00900, Vitvi01g04058, Vitvi07g04174, Vitvi01g00024
